One subsystem of Path2Models BMID000000141515, a genome-scale metabolic model of Vulcanisaeta distributa (strain DSM 14429 / JCM 11212 / NBRC 100878 / IC-017): 1 reaction and 2 genes.
The model assigns no subsystems; reactions are grouped by the KEGG pathway of their KEGG reaction, so a group may be only a fragment of its pathway. Arrows are two-way because the pipeline did not curate directions.

reaction | equation | compartment | EC | gene rule | PMID
1-Acyl-glycerone-3-phosphate:long-chain-alcohol O-3-phospho-2-oxopropanyltransferase | 1-acylglycerone 3-phosphate + fatty alcohol <-> Long-chain acid anion + O-alkylglycerone phosphate | intracellular | 2.5.1.26 | VDIS_RS01340 [Vdis_0273] or VDIS_RS07850 [Vdis_1596] | -

Subsystem: Ether lipid metabolism